# Protein biosynthesis > ribosome biogenesis > ribosome assembly > ribosomal protein arginine N-methyltransferase (PRMT3)

Organism: Triticum turgidum
Source: MapMan bin assignment (PLAZA 5.0)

Genes assigned to this bin (2):
- TRITD2Bv1G056880
- TRITD2Av1G042740

Identifier: 17.1.4.1
Parent bin: Protein biosynthesis > ribosome biogenesis > ribosome assembly
